Organism: Acer truncatum
Source: MapMan bin assignment (PLAZA 5.0)

Genes assigned to this bin (1):
- Atru.chr6.1782

MapMan bin: Carbohydrate metabolism > mannose metabolism > phosphosugar phosphatase
Identifier: 3.6.4
Parent bin: Carbohydrate metabolism > mannose metabolism
